A KEGG organism pathway
Organism: Physcomitrium patens (spreading earthmoss) (Eukaryotes > Plants > other Land plants > Mosses)
Projected from a reference pathway through KEGG orthologs, so not all of it need apply to this organism.

Reaction sequence 1:
1. L-Glutamate => gamma-L-Glutamyl-L-cysteine. ATP + L-Glutamate + L-Cysteine <=> ADP + Orthophosphate + gamma-L-Glutamyl-L-cysteine (R00894, EC 6.3.2.2). Catalysed by glutamate---cysteine ligase: 112274747, 112278860, 112278939.
2. gamma-L-Glutamyl-L-cysteine => Glutathione. ATP + gamma-L-Glutamyl-L-cysteine + Glycine <=> ADP + Orthophosphate + Glutathione (R00497, EC 6.3.2.3). Catalysed by glutathione synthase: 112283571.

Further reactions:
gamma-L-Glutamyl-L-cysteine => L-Cysteine + 5-Oxoproline. gamma-L-Glutamyl-L-cysteine <=> 5-Oxoproline + L-Cysteine (R02743, EC 4.3.2.9). Catalysed by gamma-glutamylcyclotransferase, plant: 112281175, 112280397, 112285362, 112289734, 112288003.
5-Oxoproline => L-Glutamate. ATP + 5-Oxoproline + 2 H2O <=> ADP + Orthophosphate + L-Glutamate (R00251, EC 3.5.2.9). Catalysed by 5-oxoprolinase (ATP-hydrolysing): 112272639.
NADPH + Glutathione disulfide => NADP+ + Glutathione. 2 Glutathione + NADP+ <=> Glutathione disulfide + NADPH + H+ (R00115, EC 1.8.1.7). Catalysed by glutathione reductase (NADPH): 112281223, 112282001.
Glutathione => Glutathione disulfide. Hydrogen peroxide + 2 Glutathione <=> Glutathione disulfide + 2 H2O (R00274, EC 1.11.1.9). Catalysed by glutathione peroxidase: 112282137, 112294686.
Glutathione => Cys-Gly + L-Glutamate. Glutathione + H2O <=> Cys-Gly + L-Glutamate (R00494, EC 3.4.19.13). Catalysed by gamma-glutamyltranspeptidase / glutathione hydrolase / leukotriene-C4 hydrolase: 112282076.
Cys-Gly => Glycine + L-Cysteine. Cys-Gly + H2O <=> L-Cysteine + Glycine (R00899, EC 3.4.11.1, 3.4.11.2). Catalysed by leucyl aminopeptidase: 112287623, 112295126; aminopeptidase N: 112277956, 112286615, 112292526.
Glutathione <=> Glutathione disulfide. Dehydroascorbate + 2 Glutathione <=> Glutathione disulfide + Ascorbate (R01108, EC 1.8.5.1). Catalysed by glutathione dehydrogenase/transferase: 112273233, 112275199, 112292200.
Glutathione + L-Amino acid => (5-L-Glutamyl)-L-amino acid + Cys-Gly. Glutathione + L-Amino acid <=> Cys-Gly + (5-L-Glutamyl)-L-amino acid (R01262, EC 2.3.2.2). Catalysed by gamma-glutamyltranspeptidase / glutathione hydrolase / leukotriene-C4 hydrolase: 112282076.
(5-L-Glutamyl)-L-amino acid <=> 5-Oxoproline + L-Amino acid (R03749, EC 4.3.2.9). Catalysed by gamma-glutamylcyclotransferase, plant: 112281175, 112280397, 112285362, 112289734, 112288003.
RX + Glutathione => R-S-Glutathione. RX + Glutathione <=> Halide + R-S-Glutathione (R03522, EC 2.5.1.18). Catalysed by glutathione S-transferase: 112275763, 112277674, 112281303, 112283304, 112284321, 112284925, 112284977, 112290253, 112290256, 112289817, 112289177, 112287584, 112292619, 112292841, 112294079, 112294428, 112294592; glutathione S-transferase kappa 1: 112282132; glutathione dehydrogenase/transferase: 112273233, 112275199, 112292200.
R-S-Glutathione => R-S-Cysteinylglycine + L-Glutamate. R-S-Glutathione + H2O <=> R-S-Cysteinylglycine + L-Glutamate (R03916, EC 2.3.2.2). Catalysed by gamma-glutamyltranspeptidase / glutathione hydrolase / leukotriene-C4 hydrolase: 112282076.
R-S-Cysteinylglycine => S-Substituted L-cysteine + Glycine. R-S-Cysteinylglycine + H2O <=> S-Substituted L-cysteine + Glycine (R04951, EC 3.4.11.1, 3.4.11.2). Catalysed by leucyl aminopeptidase: 112287623, 112295126; aminopeptidase N: 112277956, 112286615, 112292526.
Glutathione => Glutathione disulfide. 2 Glutathione + ROOH <=> Glutathione disulfide + H2O + ROH (R12578, EC 1.11.1.27). Catalysed by peroxiredoxin 6: 112274798, 112287677.
Tryparedoxin => Tryparedoxin disulfide. 2'-Deoxyribonucleoside diphosphate + Tryparedoxin disulfide + H2O <=> Ribonucleoside diphosphate + Tryparedoxin (R08363, EC 1.17.4.1). Catalysed by ribonucleoside-diphosphate reductase subunit M1: 112282398, 112283617; ribonucleoside-diphosphate reductase subunit M2: 112277558, 112282364, 112283259.
Trypanothione => Trypanothione disulfide. 2'-Deoxyribonucleoside diphosphate + Trypanothione disulfide + H2O <=> Ribonucleoside diphosphate + Trypanothione (R08364, EC 1.17.4.1). Catalysed by ribonucleoside-diphosphate reductase subunit M1: 112282398, 112283617; ribonucleoside-diphosphate reductase subunit M2: 112277558, 112282364, 112283259.
NADP+ => NADPH. Isocitrate + NADP+ <=> 2-Oxoglutarate + CO2 + NADPH + H+ (R00267, EC 1.1.1.42). Catalysed by isocitrate dehydrogenase: 112273684, 112287777.
NADP+ => NADPH. 6-Phospho-D-gluconate + NADP+ <=> D-Ribulose 5-phosphate + CO2 + NADPH + H+ (R01528, EC 1.1.1.44). Catalysed by 6-phosphogluconate dehydrogenase: 112286472, 112289741, 112290604, 112292009.
NADP+ => NADPH. beta-D-Glucose 6-phosphate + NADP+ <=> D-Glucono-1,5-lactone 6-phosphate + NADPH + H+ (R02736, EC 1.1.1.363, 1.1.1.49). Catalysed by glucose-6-phosphate 1-dehydrogenase: 112273381, 112275726, 112276726, 112279496, 112285040, 112288964, 112287639, 112291715, 112291764.
Ascorbate => Dehydroascorbate. Ascorbate + Hydrogen peroxide <=> Dehydroascorbate + 2 H2O (R00644, EC 1.11.1.11). Catalysed by L-ascorbate peroxidase: 112273052, 112273380, 112273527, 112285230, 112294750.
Putrescine => Spermidine. S-Adenosylmethioninamine + Putrescine <=> 5'-Methylthioadenosine + Spermidine (R01920, EC 2.5.1.16). Catalysed by spermidine synthase: 112279130, 112286687, 112294006.
Cadaverine => Aminopropylcadaverine. S-Adenosylmethioninamine + Cadaverine <=> 5'-Methylthioadenosine + Aminopropylcadaverine (R08359, EC 2.5.1.16). Catalysed by spermidine synthase: 112279130, 112286687, 112294006.

Compounds on the reference map, across all species:
NADPH; NADP+; Acetyl-CoA; L-Glutamate; Glycine; Glutathione; Ascorbate; L-Ornithine; L-Cysteine; Glutathione disulfide; Putrescine; L-Amino acid; Spermidine; gamma-L-Glutamyl-L-cysteine; Spermine; RX; Cys-Gly; Cadaverine; 5-Oxoproline; Trypanothione; R-S-Glutathione; Trypanothione disulfide; Bis-gamma-glutamylcystine; (5-L-Glutamyl)-L-amino acid; Dehydroascorbate; S-Substituted L-cysteine; S-Substituted N-acetyl-L-cysteine; R-S-Cysteinylglycine; Glutathionylspermidine; Glutathionylspermine; Bis(glutathionyl)spermine; Bis(glutathionyl)spermine disulfide; Aminopropylcadaverine; Glutathionylaminopropylcadaverine; Homotrypanothione; Homotrypanothione disulfide; Tryparedoxin; Tryparedoxin disulfide

Name of this pathway: Glutathione metabolism - Physcomitrium patens (spreading earthmoss)
KEGG pathway ppp00480
Class: Metabolism > Metabolism of other amino acids

Modules complete in this genome:
Glutathione biosynthesis, glutamate => glutathione (M00118)

Related pathways:
Arginine biosynthesis; Alanine, aspartate and glutamate metabolism; Cysteine and methionine metabolism; Taurine and hypotaurine metabolism; Cyanoamino acid metabolism
